A KEGG organism pathway
Organism: Bacillus smithii (Prokaryotes > Bacteria > Bacilli > Bacillus)
Genes are placed on KEGG's reference pathway by orthology. The organism may not use every step.

Reactions:
Links L-Aspartate 4-semialdehyde and L-2,4-Diaminobutanoate. L-Glutamate + L-Aspartate 4-semialdehyde <=> 2-Oxoglutarate + L-2,4-Diaminobutanoate (R06977, EC 2.6.1.76). Catalysed by diaminobutyrate-2-oxoglutarate transaminase: BSM4216_1260.
Links L-2,4-Diaminobutanoate and 1,3-Diaminopropane. L-2,4-Diaminobutanoate <=> 1,3-Diaminopropane + CO2 (R07650, EC 4.1.1.86). Catalysed by L-2,4-diaminobutyrate decarboxylase: BSM4216_1261, BSM4216_1894.
Cadaverine + FADH2 + Oxygen <=> N-Hydroxycadaverine + FAD + H2O (R13598, EC 1.14.13.-). Catalysed by putrescine/cadaverine/1,3-diaminopropane N-hydroxylase: BSM4216_1264.

Name of this pathway: Biosynthesis of various siderophores - Bacillus smithii
KEGG pathway bsm00975
Class: Metabolism > Biosynthesis of other secondary metabolites
